A KEGG organism pathway
Organism: Pigmentiphaga aceris (Prokaryotes > Bacteria > Betaproteobacteria > Pigmentiphaga)
The steps and any description are KEGG's general ones. This genome's genes are matched to them by orthology.

Genes:
nth (FXN63_15620): endonuclease III [K10773; EC 3.2.2.-, 4.2.99.18]
FXN63_03540: uracil-DNA glycosylase [K03648; EC 3.2.2.27]
mutY (FXN63_26075): A/G-specific adenine glycosylase [K03575; EC 3.2.2.31]
FXN63_13050: DNA-3-methyladenine glycosylase [K03652; EC 3.2.2.21]
mutM (FXN63_26040): bifunctional DNA-formamidopyrimidine glycosylase/DNA-(apurinic or apyrimidinic site) lyase [K10563; EC 3.2.2.23, 4.2.99.18]
FXN63_07080: DNA-3-methyladenine glycosylase 2 family protein [K01247; EC 3.2.2.21]
FXN63_19985: DNA-3-methyladenine glycosylase 2 [K01247; EC 3.2.2.21]
FXN63_11020: DNA-3-methyladenine glycosylase I [K01246; EC 3.2.2.20]
FXN63_10685: uracil-DNA glycosylase [K21929; EC 3.2.2.27]
FXN63_06780: UdgX family uracil-DNA binding protein [K21929; EC 3.2.2.27]
xth (FXN63_09495): exodeoxyribonuclease III [K01142; EC 3.1.11.2]
xth (FXN63_08145): exodeoxyribonuclease III [K01142; EC 3.1.11.2]
xth (FXN63_26145): exodeoxyribonuclease III [K01142; EC 3.1.11.2]
polA (FXN63_16970): DNA polymerase I [K02335; EC 2.7.7.7]
recJ (FXN63_08785): single-stranded-DNA-specific exonuclease RecJ [K07462; EC 3.1.-.-]
ligA (FXN63_10715): NAD-dependent DNA ligase LigA [K01972; EC 6.5.1.2]

This pathway is Base excision repair - Pigmentiphaga aceris.
KEGG pathway pacr03410
Class: Genetic Information Processing > Replication and repair

Base excision repair (BER) is the predominant DNA damage repair pathway for the processing of small base lesions, derived from oxidation and alkylation damages. BER is normally defined as DNA repair initiated by lesion-specific DNA glycosylases and completed by either of the two sub-pathways: short-patch BER where only one nucleotide is replaced and long-patch BER where 2-13 nucleotides are replaced. Each sub-pathway of BER relies on the formation of protein complexes that assemble at the site of the DNA lesion and facilitate repair in a coordinated fashion. This process of complex formation appears to provide an increase in specificity and efficiency to the BER pathway, thereby facilitating the maintenance of genome integrity by preventing the accumulation of highly toxic repair intermediates.
